# Methane metabolism - Halomonas halophila
KEGG pathway hhao00680
Organism: Halomonas halophila (Prokaryotes > Bacteria > other Gammaproteobacteria > Halomonas)
Projected from a reference pathway through KEGG orthologs, so not all of it need apply to this organism.
Class: Metabolism > Energy metabolism

Methane is metabolized principally by methanotrophs and methanogens in the global carbon cycle. Methanotrophs consume methane as the only source of carbon, while methanogens produce methane as a metabolic byproduct. Methylotrophs, which are microorganisms that can obtain energy for growth by oxidizing one-carbon compounds, such as methanol and methane, are situated between methanotrophs and methanogens. Methanogens can obtain energy for growth by converting a limited number of substrates to methane under anaerobic conditions. Three types of methanogenic pathways are known: CO2 to methane, methanol to methane, and acetate to methane. Methanogens use 2-mercaptoethanesulfonate (CoM; coenzyme M) as the terminal methyl carrier in methanogenesis and have four enzymes for CoM biosynthesis. Coenzyme B-Coenzyme M heterodisulfide reductase (Hdr), requiring for the final reaction steps of methanogenic pathway, is divided into two types: cytoplasmic HdrABC in most methanogens and membrane-bound HdrED in Methanosarcina species. In methanotrophs and methyltrophs methane is oxidized to form formaldehyde, which is at the diverging point for further oxidation to CO2 for energy source and assimilation for biosynthesis. There are three pathways that convert formaldehyde to C2 or C3 compounds: serine pathway, ribulose monophosphate pathway, and xylulose monophosphate pathway. The first two pathways are found in prokaryotes and the third is found in yeast. As a special case of methylotrophs, various amines can be used as carbon sources in trimethylamine metabolism.

## Serine biosynthesis, glycerate-3P => serine (module M00020, complete in this genome)
(1) 3-Phospho-D-glycerate => 3-Phosphonooxypyruvate. 3-Phospho-D-glycerate + NAD+ <=> 3-Phosphonooxypyruvate + NADH + H+ (R01513, EC 1.1.1.95). Catalysed by D-3-phosphoglycerate dehydrogenase / 2-oxoglutarate reductase: serA (QWG60_00360).
(2) 3-Phosphonooxypyruvate => O-Phospho-L-serine. O-Phospho-L-serine + 2-Oxoglutarate <=> 3-Phosphonooxypyruvate + L-Glutamate (R04173, EC 2.6.1.52). Catalysed by phosphoserine aminotransferase: serC (QWG60_09385).
(3) O-Phospho-L-serine => L-Serine. O-Phospho-L-serine + H2O <=> L-Serine + Orthophosphate (R00582, EC 3.1.3.3). Catalysed by phosphoserine phosphatase: serB (QWG60_04125).

## Formaldehyde assimilation, serine pathway (module M00346, partly present)
(1) Glycine => L-Serine. 5,10-Methylenetetrahydrofolate + Glycine + H2O <=> Tetrahydrofolate + L-Serine (R00945, EC 2.1.2.1). Catalysed by glycine hydroxymethyltransferase: glyA (QWG60_03800), glyA (QWG60_12920).
(2) L-Serine => Hydroxypyruvate. Reaction R00588. No gene is listed for this step.
(3) Hydroxypyruvate => D-Glycerate. D-Glycerate + NAD+ <=> Hydroxypyruvate + NADH + H+ (R01388, EC 1.1.1.29). Catalysed by glycerate dehydrogenase: QWG60_08245.
(4) D-Glycerate => 2-Phospho-D-glycerate. D-Glycerate + ATP <=> 2-Phospho-D-glycerate + ADP (R08572, EC 2.7.1.165). Catalysed by glycerate 2-kinase: QWG60_03165.
(5) 2-Phospho-D-glycerate <=> Phosphoenolpyruvate. 2-Phospho-D-glycerate <=> Phosphoenolpyruvate + H2O (R00658, EC 4.2.1.11). Catalysed by enolase 1/2/3: eno (QWG60_14200).
(6) Phosphoenolpyruvate => Oxaloacetate. Orthophosphate + Oxaloacetate <=> H2O + Phosphoenolpyruvate + CO2 (R00345, EC 4.1.1.31). Catalysed by phosphoenolpyruvate carboxylase: ppc (QWG60_10465).
(7) Oxaloacetate => (S)-Malate. (S)-Malate + NAD+ <=> Oxaloacetate + NADH + H+ (R00342, EC 1.1.1.37). Catalysed by malate dehydrogenase: QWG60_03965.
(8) (S)-Malate => L-Malyl-CoA. Reaction R01256. No gene is listed for this step.
(9) L-Malyl-CoA => Glyoxylate. Reaction R00473. No gene is listed for this step.
(10) Glyoxylate => Glycine. Reaction R00588. No gene is listed for this step.

## Formaldehyde assimilation, ribulose monophosphate pathway (module M00345, partly present)
(1) D-Ribulose 5-phosphate + Formaldehyde => D-arabino-Hex-3-ulose 6-phosphate. Reaction R05338. No gene is listed for this step.
(2) D-arabino-Hex-3-ulose 6-phosphate => D-Fructose 6-phosphate. Reaction R05339. No gene is listed for this step.
(3) D-Fructose 6-phosphate => D-Fructose 1,6-bisphosphate. ATP + D-Fructose 6-phosphate <=> ADP + D-Fructose 1,6-bisphosphate (R00756, EC 2.7.1.11). Catalysed by ATP-dependent phosphofructokinase / diphosphate-dependent phosphofructokinase: QWG60_06855.
(4) D-Fructose 1,6-bisphosphate <=> D-Glyceraldehyde 3-phosphate. D-Fructose 1,6-bisphosphate <=> Glycerone phosphate + D-Glyceraldehyde 3-phosphate (R01068, EC 4.1.2.13). Catalysed by fructose-bisphosphate aldolase, class II: fba (QWG60_01200); fructose-bisphosphate aldolase, class I: QWG60_01225.

## Further reactions
- Acetate <=> Acetyl-CoA. ATP + Acetate + CoA <=> AMP + Diphosphate + Acetyl-CoA (R00235, EC 6.2.1.1). Catalysed by acetyl-CoA synthetase: QWG60_06700, acs (QWG60_13500).
- (2R)-3-Sulfolactate => 3-Sulfopyruvate. (2R)-3-Sulfolactate + NAD+ <=> 3-Sulfopyruvate + NADH + H+ (R07136, EC 1.1.1.37). Catalysed by malate dehydrogenase: QWG60_03965.
- L-Serine => 5,10-Methylenetetrahydromethanopterin. L-Serine + 5,6,7,8-Tetrahydromethanopterin <=> 5,10-Methylenetetrahydromethanopterin + Glycine + H2O (R09099, EC 2.1.2.1). Catalysed by glycine hydroxymethyltransferase: glyA.
- 2-Phospho-D-glycerate <=> 3-Phospho-D-glycerate (R01518, EC 5.4.2.11, 5.4.2.12). Catalysed by 2,3-bisphosphoglycerate-dependent phosphoglycerate mutase: QWG60_15145; 2,3-bisphosphoglycerate-independent phosphoglycerate mutase: gpmI (QWG60_00185).
- Formate => CO2. Formate + NAD+ <=> H+ + CO2 + NADH (R00519, EC 1.17.1.9). Catalysed by formate dehydrogenase major subunit: fdhF (QWG60_11215); formate dehydrogenase iron-sulfur subunit: QWG60_11210; formate dehydrogenase subunit delta: QWG60_11225; formate dehydrogenase subunit gamma: QWG60_11205.
- Pyruvate => Phosphoenolpyruvate. ATP + Pyruvate + H2O <=> AMP + Phosphoenolpyruvate + Orthophosphate (R00199, EC 2.7.9.2). Catalysed by pyruvate, water dikinase: ppsA (QWG60_07645).
- Formaldehyde => Formate. Formaldehyde + NAD+ + H2O <=> Formate + NADH + H+ (R00604, EC 1.2.1.46). Catalysed by glutathione-independent formaldehyde dehydrogenase: fdhA (QWG60_12960).
- S-(Hydroxymethyl)glutathione => S-Formylglutathione. S-(Hydroxymethyl)glutathione + NAD+ <=> S-Formylglutathione + NADH + H+ (R06983, EC 1.1.1.284). Catalysed by S-(hydroxymethyl)glutathione dehydrogenase / alcohol dehydrogenase: QWG60_13020.
- S-Formylglutathione => Formate. S-Formylglutathione + H2O <=> Formate + Glutathione (R00527, EC 3.1.2.12). Catalysed by S-formylglutathione hydrolase: fghA (QWG60_13015).

## Modules complete in this genome
- Serine biosynthesis, glycerate-3P => serine (M00020)
